# Chromatin organisation > post-translational histone modification > histone lysine methylation > JmjC group histone demethylase activities

Organism: Olea europaea
Source: MapMan bin assignment (PLAZA 5.0)

Chromatin organisation > post-translational histone modification > histone lysine methylation > JmjC group histone demethylase activities > histone demethylase (KDM3) (9):
- Oeu058861.2
- Oeu016065.3
- Oeu037886.1
- Oeu014707.2
- Oeu050817.1
- Oeu060988.1
- Oeu026009.3
- Oeu037060.1
- Oeu016132.1

Chromatin organisation > post-translational histone modification > histone lysine methylation > JmjC group histone demethylase activities > histone demethylase (JMJD6) (1):
Oeu054770.1

Chromatin organisation > post-translational histone modification > histone lysine methylation > JmjC group histone demethylase activities > histone demethylase (PKDM7) (3):
Oeu008972.2 Oeu025619.1 Oeu063315.1

Chromatin organisation > post-translational histone modification > histone lysine methylation > JmjC group histone demethylase activities > histone demethylase (PKDM8) (2):
Oeu060391.2, Oeu017069.1

Chromatin organisation > post-translational histone modification > histone lysine methylation > JmjC group histone demethylase activities > histone demethylase (PKDM9) (4):
- Oeu023470.1
- Oeu031330.1
- Oeu032817.2
- Oeu045488.1

Chromatin organisation > post-translational histone modification > histone lysine methylation > JmjC group histone demethylase activities > histone demethylase (PKDM11) (1):
Oeu036011.1

Chromatin organisation > post-translational histone modification > histone lysine methylation > JmjC group histone demethylase activities > histone demethylase (PKDM12) (1):
Oeu024454.3

Identifier: 12.3.3.8
Parent bin: Chromatin organisation > post-translational histone modification > histone lysine methylation
Child terms with annotated genes: Chromatin organisation > post-translational histone modification > histone lysine methylation > JmjC group histone demethylase activities > histone demethylase (KDM3) (9); Chromatin organisation > post-translational histone modification > histone lysine methylation > JmjC group histone demethylase activities > histone demethylase (JMJD6) (1); Chromatin organisation > post-translational histone modification > histone lysine methylation > JmjC group histone demethylase activities > histone demethylase (PKDM7) (3); Chromatin organisation > post-translational histone modification > histone lysine methylation > JmjC group histone demethylase activities > histone demethylase (PKDM8) (2); Chromatin organisation > post-translational histone modification > histone lysine methylation > JmjC group histone demethylase activities > histone demethylase (PKDM9) (4); Chromatin organisation > post-translational histone modification > histone lysine methylation > JmjC group histone demethylase activities > histone demethylase (PKDM11) (1); Chromatin organisation > post-translational histone modification > histone lysine methylation > JmjC group histone demethylase activities > histone demethylase (PKDM12) (1)
